Glyoxylate and dicarboxylate metabolism - Mixta intestinalis
KEGG pathway mint00630
Organism: Mixta intestinalis (Prokaryotes > Bacteria > Enterobacteria > Mixta)
The steps and any description are KEGG's general ones. This genome's genes are matched to them by orthology.
Class: Metabolism > Carbohydrate metabolism

Glyoxylate cycle (module M00012, partly present)
1) Acetyl-CoA + Oxaloacetate <=> Citrate. Citrate + CoA <=> Acetyl-CoA + H2O + Oxaloacetate (R00351, EC 2.3.3.1). Catalysed by citrate synthase: gltA (C7M51_00564).
2) Citrate <=> cis-Aconitate. Citrate <=> cis-Aconitate + H2O (R01325, EC 4.2.1.3). Catalysed by aconitate hydratase: acnA (C7M51_01420); aconitate hydratase 2 / 2-methylisocitrate dehydratase: acnB_2 (C7M51_04148), acnB_1 (C7M51_00073).
3) cis-Aconitate <=> Isocitrate. Isocitrate <=> cis-Aconitate + H2O (R01900, EC 4.2.1.3). Catalysed by aconitate hydratase: acnA; aconitate hydratase 2 / 2-methylisocitrate dehydratase: acnB_2, acnB_1.
4) Isocitrate => Glyoxylate. Reaction R00479. No gene is listed for this step.
5) Acetyl-CoA + Glyoxylate => (S)-Malate. Reaction R00472 or R00473 then R10612. No gene is listed for this step.
6) (S)-Malate <=> Oxaloacetate. (S)-Malate + NAD+ <=> Oxaloacetate + NADH + H+ (R00342, EC 1.1.1.37). Catalysed by malate dehydrogenase: mdh_2 (C7M51_03993).

Further reactions
- 2-Phosphoglycolate => Glycolate. 2-Phosphoglycolate + H2O <=> Glycolate + Orthophosphate (R01334, EC 3.1.3.18). Catalysed by phosphoglycolate phosphatase: gph (C7M51_03864).
- Hydrogen peroxide => Oxygen. 2 Hydrogen peroxide <=> Oxygen + 2 H2O (R00009, EC 1.11.1.6). Catalysed by catalase: katA (C7M51_02074), katE (C7M51_01123).
- Glycine => L-Serine. 5,10-Methylenetetrahydrofolate + Glycine + H2O <=> Tetrahydrofolate + L-Serine (R00945, EC 2.1.2.1). Catalysed by glycine hydroxymethyltransferase: glyA1 (C7M51_02371).
- Hydroxypyruvate => D-Glycerate. D-Glycerate + NAD+ <=> Hydroxypyruvate + NADH + H+ (R01388, EC 1.1.1.81). Catalysed by glyoxylate/hydroxypyruvate/2-ketogluconate reductase: tkrA (C7M51_03526); glyoxylate/hydroxypyruvate reductase: ghrA (C7M51_01070).
- Hydroxypyruvate => D-Glycerate. D-Glycerate + NADP+ <=> Hydroxypyruvate + NADPH + H+ (R01392, EC 1.1.1.79, 1.1.1.81). Catalysed by glyoxylate/hydroxypyruvate/2-ketogluconate reductase: tkrA; glyoxylate/hydroxypyruvate reductase: ghrA.
- Glycine => Ammonia. Glycine + Tetrahydrofolate + NAD+ <=> 5,10-Methylenetetrahydrofolate + Ammonia + CO2 + NADH + H+ (R01221, EC 1.4.1.27). Catalysed by glycine cleavage system P protein (glycine dehydrogenase): gcvP_1 (C7M51_01758), gcvP_2 (C7M51_02617); dihydrolipoyl dehydrogenase: lpdA (C7M51_00052); glycine cleavage system T protein (aminomethyltransferase): gcvT_2 (C7M51_01756), gcvT_3 (C7M51_02619); glycine cleavage system H protein: gcvH_1 (C7M51_01757), gcvH_2 (C7M51_02618).
- Formate <=> CO2. Formate + NAD+ <=> H+ + CO2 + NADH (R00519, EC 1.17.1.9). Catalysed by formate dehydrogenase major subunit: C7M51_01137; formate dehydrogenase iron-sulfur subunit: fdoH (C7M51_03640); formate dehydrogenase subunit gamma: fdoI (C7M51_03639).
- Glycolaldehyde <=> Glycolate. Glycolaldehyde + NAD+ + H2O <=> Glycolate + NADH + H+ (R01333, EC 1.2.1.21). Catalysed by lactaldehyde dehydrogenase / glycolaldehyde dehydrogenase: aldA_2 (C7M51_01342).
- Glycolate <=> Glyoxylate. Glycolate + NADP+ <=> Glyoxylate + NADPH + H+ (R00465, EC 1.1.1.79). Catalysed by glyoxylate/hydroxypyruvate/2-ketogluconate reductase: tkrA; glyoxylate/hydroxypyruvate reductase: ghrA.
- L-Glutamate => L-Glutamine. ATP + L-Glutamate + Ammonia <=> ADP + Orthophosphate + L-Glutamine (R00253, EC 6.3.1.2). Catalysed by glutamine synthetase: glnA (C7M51_03435).
- D-Glycerate <=> 2-Hydroxy-3-oxopropanoate. D-Glycerate + NAD+ <=> 2-Hydroxy-3-oxopropanoate + NADH + H+ (R01745, EC 1.1.1.60). Catalysed by 2-hydroxy-3-oxopropionate reductase: garR_2 (C7M51_02548).
- D-Glycerate <=> 2-Hydroxy-3-oxopropanoate. D-Glycerate + NADP+ <=> 2-Hydroxy-3-oxopropanoate + NADPH + H+ (R01747, EC 1.1.1.60). Catalysed by 2-hydroxy-3-oxopropionate reductase: garR_2.
- D-Glycerate => 2-Phospho-D-glycerate. D-Glycerate + ATP <=> 2-Phospho-D-glycerate + ADP (R08572, EC 2.7.1.165). Catalysed by glycerate 2-kinase: garK (C7M51_02547).
- Acetate => Acetyl-CoA. ATP + Acetate + CoA <=> AMP + Diphosphate + Acetyl-CoA (R00235, EC 6.2.1.1). Catalysed by acetyl-CoA synthetase: acs (C7M51_03054).
- (R,R)-Tartaric acid <=> Oxaloacetate. (R,R)-Tartaric acid <=> Oxaloacetate + H2O (R00339, EC 4.2.1.32). Catalysed by L(+)-tartrate dehydratase alpha subunit: ttdA (C7M51_03997); L(+)-tartrate dehydratase beta subunit: ttdB (C7M51_03998).
- 4-Hydroxy-2-oxoglutarate <=> Pyruvate + Glyoxylate (R00470, EC 4.1.3.42). Catalysed by 2-dehydro-3-deoxyphosphogluconate aldolase / (4S)-4-hydroxy-2-oxoglutarate aldolase: eda (C7M51_01625).
- N-Formylderivatives => Formate. 10-Formyltetrahydrofolate + H2O <=> Formate + Tetrahydrofolate (R00944, EC 3.5.1.10). Catalysed by formyltetrahydrofolate deformylase: purU (C7M51_01470).

Modules complete in this genome
- Glycine cleavage system (M00621)
